L-isoleucine biosynthesis in Volvox carteri f. nagariensis

Class: Amino-acid biosynthesis. Proteins placed by automatic annotation (unreviewed entries).

Sub-pathway: 2-oxobutanoate from L-threonine
Step 1 of 1: threonine ammonia-lyase (EC 4.3.1.19). Genes: VOLCADRAFT_88765 (D8TPW3), VOLCADRAFT_89774 (D8TSL4)
  L-threonine = 2-oxobutanoate + NH4(+) [RHEA:22108]

Sub-pathway: L-isoleucine from 2-oxobutanoate
Step 1 of 4: acetolactate synthase (EC 2.2.1.6). Genes: VOLCADRAFT_73117 (A0A125YIE7)
  2 pyruvate + H(+) = (2S)-2-acetolactate + CO2 [RHEA:25249]
Step 3 of 4: dihydroxy-acid dehydratase (EC 4.2.1.9). Genes: VOLCADRAFT_77661 (D8UGB5)
  (2R)-2,3-dihydroxy-3-methylbutanoate = 3-methyl-2-oxobutanoate + H2O [RHEA:24809]
  (2R,3R)-2,3-dihydroxy-3-methylpentanoate = (S)-3-methyl-2-oxopentanoate + H2O [RHEA:27694]

Not placed at a step:
Other members. Genes: VOLCADRAFT_73781 (D8TQ30), VOLCADRAFT_74529 (D8TUW7)
